A KEGG organism pathway
Organism: Leptospira tipperaryensis (Prokaryotes > Bacteria > Spirochaetota > Leptospira)
Projected from a reference pathway through KEGG orthologs, so not all of it need apply to this organism.

[Genes]
* A0128_09310: endonuclease III [K10773; EC 3.2.2.-, 4.2.99.18]
* A0128_16600: uracil-DNA glycosylase [K03648; EC 3.2.2.27]
* A0128_10635: A/G-specific adenine glycosylase [K03575; EC 3.2.2.31]
* A0128_03505: DNA-formamidopyrimidine glycosylase [K10563; EC 3.2.2.23, 4.2.99.18]
* A0128_02445: DNA-3-methyladenine glycosylase [K01247; EC 3.2.2.21]
* A0128_04740: 3-methyladenine DNA glycosylase [K01247; EC 3.2.2.21]
* A0128_16970: 3-methyladenine DNA glycosylase [K01246; EC 3.2.2.20]
* A0128_17960: uracil-DNA glycosylase [K21929; EC 3.2.2.27]
* A0128_11215: exodeoxyribonuclease III [K01142; EC 3.1.11.2]
* A0128_01995: DNA polymerase I [K02335; EC 2.7.7.7]
* A0128_12675: single-stranded-DNA-specific exonuclease RecJ [K07462; EC 3.1.-.-]
* A0128_01110: DNA ligase (NAD(+)) LigA [K01972; EC 6.5.1.2]

Name of this pathway: Base excision repair - Leptospira tipperaryensis
KEGG pathway laj03410
Class: Genetic Information Processing > Replication and repair
